N(7)-methylguanine-tRNA biosynthesis in Lacipirellula parvula

Class: tRNA modification. Proteins placed by automatic annotation (unreviewed entries).

Member: tRNA (guanine(46)-N(7))-methyltransferase (EC 2.1.1.33). Genes: trmB (PLANPX_4152, A0A5K7XCI0)
  guanosine(46) in tRNA + S-adenosyl-L-methionine = N(7)-methylguanosine(46) in tRNA + S-adenosyl-L-homocysteine [RHEA:42708]
